Protoheme biosynthesis in Merismopedia glauca CCAP 1448/3

Class: Porphyrin-containing compound metabolism. Proteins placed by automatic annotation (unreviewed entries).

Sub-pathway: protoheme from protoporphyrin-IX
Step 1 of 1: protoporphyrin ferrochelatase (EC 4.98.1.1); coproporphyrin ferrochelatase (EC 4.99.1.9). Genes: hemH (C7B64_05660, A0A2T1C720)
  heme b + 2 H(+) = protoporphyrin IX + Fe(2+) [RHEA:22584]
  Fe-coproporphyrin III + 2 H(+) = coproporphyrin III + Fe(2+) [RHEA:49572]

Not placed at a step:
Member: coproporphyrin ferrochelatase (EC 4.99.1.9). Genes: C7B64_15900 (A0A2T1C146)
  Fe-coproporphyrin III + 2 H(+) = coproporphyrin III + Fe(2+) [RHEA:49572]
